A KEGG organism pathway
Organism: Ruania suaedae (Prokaryotes > Bacteria > Actinomycetota > Ruania)
Genes are placed on KEGG's reference pathway by orthology. The organism may not use every step.

Genes:
mfd (LQF12_04160): transcription-repair coupling factor [K03723; EC 5.6.2.4]
uvrA (LQF12_07630): excinuclease ABC subunit UvrA [K03701]
uvrB (LQF12_07575): excinuclease ABC subunit UvrB [K03702]
uvrC (LQF12_07645): excinuclease ABC subunit UvrC [K03703]
pcrA (LQF12_04480): DNA helicase PcrA [K03657; EC 5.6.2.4]
LQF12_04910: ATP-dependent helicase [K03657; EC 5.6.2.4]
LQF12_04935: ATP-dependent DNA helicase UvrD2 [K03657; EC 5.6.2.4]
polA (LQF12_07540): DNA polymerase I [K02335; EC 2.7.7.7]
ligA (LQF12_11270): NAD-dependent DNA ligase LigA [K01972; EC 6.5.1.2]
LQF12_03015: DEAD/DEAH box helicase [K10843; EC 5.6.2.4]

Name of this pathway: Nucleotide excision repair - Ruania suaedae
KEGG pathway rsua03420
Class: Genetic Information Processing > Replication and repair
